Organism: Homo sapiens

Predicted complexes listed under this subunit:
1. [this subunit], FLYWCH2 [hu.MAP3]

Subunit: ZNF784